A KEGG organism pathway
Organism: Marinobacter shengliensis (Prokaryotes > Bacteria > other Gammaproteobacteria > Marinobacter)
The steps and any description are KEGG's general ones. This genome's genes are matched to them by orthology.

## Reaction sequence 1
Step 1: UDP => dUDP. dUDP + Thioredoxin disulfide + H2O <=> Thioredoxin + UDP (R02018, EC 1.17.4.1). Catalysed by ribonucleoside-diphosphate reductase alpha chain: MAALD49_22530, nrdA (MAALD49_38690); ribonucleoside-diphosphate reductase beta chain: nrdB (MAALD49_38680).
Step 2: dUDP <=> dUTP. ATP + dUDP <=> ADP + dUTP (R02331, EC 2.7.4.6). Catalysed by nucleoside-diphosphate kinase: ndk (MAALD49_22130).
Step 3: dUTP => dUMP. dUTP + H2O <=> dUMP + Diphosphate (R02100, EC 3.6.1.23). Catalysed by dUTP diphosphatase: dut (MAALD49_35440).
Step 4: dUMP => dTMP. dUMP + 5,10-Methylenetetrahydrofolate <=> Dihydrofolate + dTMP (R02101, EC 2.1.1.45). Catalysed by thymidylate synthase: thyA (MAALD49_09160).
Step 5: dTMP => dTDP. ATP + dTMP <=> ADP + dTDP (R02094, EC 2.7.4.9). Catalysed by dTMP kinase: tmk (MAALD49_15630).
Step 6: dTDP <=> dTTP. ATP + dTDP <=> ADP + dTTP (R02093, EC 2.7.4.6). Catalysed by nucleoside-diphosphate kinase: ndk.

## Reaction sequence 2
Step 1: UMP <=> UDP. ATP + UMP <=> ADP + UDP (R00158, EC 2.7.4.22). Catalysed by uridylate kinase: pyrH (MAALD49_24960).
Step 2: UDP <=> UTP. ATP + UDP <=> ADP + UTP (R00156, EC 2.7.4.6). Catalysed by nucleoside-diphosphate kinase: ndk.
Step 3: UTP => CTP. ATP + UTP + Ammonia <=> ADP + Orthophosphate + CTP (R00571, EC 6.3.4.2). Catalysed by CTP synthase: pyrG (MAALD49_24050). Alternatively: ATP + UTP + L-Glutamine + H2O <=> ADP + Orthophosphate + CTP + L-Glutamate (R00573, EC 6.3.4.2). Catalysed by CTP synthase: pyrG.
Step 4: CTP <=> CDP. ATP + CDP <=> ADP + CTP (R00570, EC 2.7.4.6). Catalysed by nucleoside-diphosphate kinase: ndk.

## Reaction sequence 3
Step 1: ADP => dADP. dADP + Thioredoxin disulfide + H2O <=> Thioredoxin + ADP (R02017, EC 1.17.4.1). Catalysed by ribonucleoside-diphosphate reductase alpha chain: MAALD49_22530, nrdA; ribonucleoside-diphosphate reductase beta chain: nrdB.
Step 2: dADP => dATP. ATP + dADP <=> ADP + dATP (R01137, EC 2.7.4.6). Catalysed by nucleoside-diphosphate kinase: ndk.
Step 3: New starting compound: GDP => dGDP. dGDP + Thioredoxin disulfide + H2O <=> GDP + Thioredoxin (R02019, EC 1.17.4.1). Catalysed by ribonucleoside-diphosphate reductase alpha chain: MAALD49_22530, nrdA; ribonucleoside-diphosphate reductase beta chain: nrdB.
Step 4: dGDP => dGTP. ATP + dGDP <=> ADP + dGTP (R01857, EC 2.7.4.6). Catalysed by nucleoside-diphosphate kinase: ndk.
Step 5: New starting compound: CDP => dCDP. dCDP + Thioredoxin disulfide + H2O <=> Thioredoxin + CDP (R02024, EC 1.17.4.1). Catalysed by ribonucleoside-diphosphate reductase alpha chain: MAALD49_22530, nrdA; ribonucleoside-diphosphate reductase beta chain: nrdB.
Step 6: dCDP <=> dCTP. ATP + dCDP <=> ADP + dCTP (R02326, EC 2.7.4.6). Catalysed by nucleoside-diphosphate kinase: ndk.
Step 7: New starting compound: UDP => dUDP. Reaction R02018 (MAALD49_22530, nrdA, nrdB), as in step 1 of reaction sequence 1.
Step 8: dUDP <=> dUTP. Reaction R02331 (ndk), as in step 2 of reaction sequence 1.

## Reaction sequence 4
Step 1: L-Glutamine => Carbamoyl phosphate. 2 ATP + L-Glutamine + HCO3- + H2O <=> 2 ADP + Orthophosphate + L-Glutamate + Carbamoyl phosphate (R00575, EC 6.3.5.5). Catalysed by carbamoyl-phosphate synthase large subunit: carB (MAALD49_33160); carbamoyl-phosphate synthase small subunit: carA (MAALD49_33170).
Step 2: Carbamoyl phosphate => N-Carbamoyl-L-aspartate. Carbamoyl phosphate + L-Aspartate <=> Orthophosphate + N-Carbamoyl-L-aspartate (R01397, EC 2.1.3.2). Catalysed by aspartate carbamoyltransferase catalytic subunit: pyrB (MAALD49_37400).
Step 3: N-Carbamoyl-L-aspartate <=> (S)-Dihydroorotate. (S)-Dihydroorotate + H2O <=> N-Carbamoyl-L-aspartate (R01993, EC 3.5.2.3). Catalysed by dihydroorotase: MAALD49_04460, pyrC (MAALD49_24580), pyrC (MAALD49_29270), pyrC' (MAALD49_37390).
Step 4: (S)-Dihydroorotate <=> Orotate. (S)-Dihydroorotate + Fumarate <=> Orotate + Succinate (R01867, EC 1.3.98.1). Catalysed by dihydroorotate dehydrogenase (fumarate): MAALD49_36130. Alternatively: (S)-Dihydroorotate + Quinone <=> Orotate + Hydroquinone (R01868, EC 1.3.5.2). Catalysed by dihydroorotate dehydrogenase: pyrD (MAALD49_23000).
Step 5: Orotate + 5-Phospho-alpha-D-ribose 1-diphosphate <=> Orotidine 5'-phosphate. Orotidine 5'-phosphate + Diphosphate <=> Orotate + 5-Phospho-alpha-D-ribose 1-diphosphate (R01870, EC 2.4.2.10). Catalysed by orotate phosphoribosyltransferase: pyrE (MAALD49_06080).
Step 6: Orotidine 5'-phosphate => UMP. Orotidine 5'-phosphate <=> UMP + CO2 (R00965, EC 4.1.1.23). Catalysed by orotidine-5'-phosphate decarboxylase: pyrF (MAALD49_23060).

## Further reactions
Uracil => UMP. UMP + Diphosphate <=> Uracil + 5-Phospho-alpha-D-ribose 1-diphosphate (R00966, EC 2.4.2.9). Catalysed by uracil phosphoribosyltransferase: upp (MAALD49_14480); pyrimidine operon attenuation protein / uracil phosphoribosyltransferase: pyrR (MAALD49_37410).
UMP => Uridine. UMP + H2O <=> Uridine + Orthophosphate (R00963, EC 3.1.3.5). Catalysed by 5'-nucleotidase: MAALD49_40600; 5'/3'-nucleotidase: surE (MAALD49_23980); 5'-nucleotidase / UDP-sugar diphosphatase: MAALD49_03060.
UMP => Uracil. UMP + H2O <=> Uracil + D-Ribose 5-phosphate (R12955, EC 3.2.2.10). Catalysed by pyrimidine/purine-5'-nucleotide nucleosidase: MAALD49_36320.
Uridine <=> Uracil. Uridine + Orthophosphate <=> Uracil + alpha-D-Ribose 1-phosphate (R01876, EC 2.4.2.2). Catalysed by purine/pyrimidine-nucleoside phosphorylase: MAALD49_26510.
dUMP => dUDP. ATP + dUMP <=> ADP + dUDP (R02098, EC 2.7.4.9). Catalysed by dTMP kinase: tmk.
dUMP => Deoxyuridine. dUMP + H2O <=> Deoxyuridine + Orthophosphate (R02102, EC 3.1.3.5, 3.1.3.89). Catalysed by 5'-nucleotidase: MAALD49_40600; 5'/3'-nucleotidase: surE; 5'-deoxynucleotidase: MAALD49_01540; 5'-nucleotidase / UDP-sugar diphosphatase: MAALD49_03060.
dTMP => Thymidine. dTMP + H2O <=> Thymidine + Orthophosphate (R01569, EC 3.1.3.5, 3.1.3.89). Catalysed by 5'-nucleotidase: MAALD49_40600; 5'/3'-nucleotidase: surE; 5'-deoxynucleotidase: MAALD49_01540; 5'-nucleotidase / UDP-sugar diphosphatase: MAALD49_03060.
dTMP => Thymine. dTMP + H2O <=> Thymine + 2-Deoxy-D-ribose 1-phosphate (R12956, EC 3.2.2.10). Catalysed by pyrimidine/purine-5'-nucleotide nucleosidase: MAALD49_36320.
Thymidine <=> Thymine + 2-Deoxy-D-ribose 1-phosphate. Thymidine + Orthophosphate <=> Thymine + 2-Deoxy-D-ribose 1-phosphate (R01570, EC 2.4.2.2). Catalysed by purine/pyrimidine-nucleoside phosphorylase: MAALD49_26510.
dTTP => dTMP. dTTP + H2O <=> dTMP + Diphosphate (R11323, EC 3.6.1.9, 3.6.1.-). Catalysed by nucleoside triphosphate diphosphatase: MAALD49_10720; nucleoside triphosphate pyrophosphatase: MAALD49_27020.
UTP => UMP. UTP + H2O <=> UMP + Diphosphate (R00662, EC 3.6.1.9, 3.6.1.-). Catalysed by nucleoside triphosphate diphosphatase: MAALD49_10720; nucleoside triphosphate pyrophosphatase: MAALD49_27020.
UTP => dUTP. UTP + Formate <=> dUTP + CO2 + H2O (R11635, EC 1.1.98.6). Catalysed by ribonucleoside-triphosphate reductase (formate): MAALD49_31060.
CTP => CMP. CTP + H2O <=> CMP + Diphosphate (R00515, EC 3.6.1.9, 3.6.1.-). Catalysed by nucleoside triphosphate diphosphatase: MAALD49_10720; nucleoside triphosphate pyrophosphatase: MAALD49_27020.
CMP => Cytosine. CMP + H2O <=> Cytosine + D-Ribose 5-phosphate (R00510, EC 3.2.2.10). Catalysed by pyrimidine/purine-5'-nucleotide nucleosidase: MAALD49_36320.
Cytosine => Uracil. Cytosine + H2O <=> Uracil + Ammonia (R00974, EC 3.5.4.1). Catalysed by cytosine/creatinine deaminase: codA (MAALD49_28990).
Cytosine <=> Cytidine. Cytidine + Orthophosphate <=> Cytosine + alpha-D-Ribose 1-phosphate (R02296, EC 2.4.2.2). Catalysed by purine/pyrimidine-nucleoside phosphorylase: MAALD49_26510.
CMP => Cytidine. CMP + H2O <=> Cytidine + Orthophosphate (R00511, EC 3.1.3.5). Catalysed by 5'-nucleotidase: MAALD49_40600; 5'/3'-nucleotidase: surE; 5'-nucleotidase / UDP-sugar diphosphatase: MAALD49_03060.
CMP <=> CDP. ATP + CMP <=> ADP + CDP (R00512, EC 2.7.4.25). Catalysed by CMP/dCMP kinase: cmk (MAALD49_23110).
dCMP => Deoxycytidine. dCMP + H2O <=> Deoxycytidine + Orthophosphate (R01664, EC 3.1.3.5, 3.1.3.89). Catalysed by 5'-nucleotidase: MAALD49_40600; 5'/3'-nucleotidase: surE; 5'-deoxynucleotidase: MAALD49_01540; 5'-nucleotidase / UDP-sugar diphosphatase: MAALD49_03060.
dCMP <=> dCDP. ATP + dCMP <=> ADP + dCDP (R01665, EC 2.7.4.25). Catalysed by CMP/dCMP kinase: cmk.
2'-Deoxy-5-hydroxymethylcytidine-5'-diphosphate => 2'-Deoxy-5-hydroxymethylcytidine-5'-triphosphate. 2'-Deoxy-5-hydroxymethylcytidine-5'-diphosphate + ATP <=> 2'-Deoxy-5-hydroxymethylcytidine-5'-triphosphate + ADP (R00139, EC 2.7.4.6). Catalysed by nucleoside-diphosphate kinase: ndk.
dCTP => dUTP. dCTP + H2O <=> dUTP + Ammonia (R02325, EC 3.5.4.13). Catalysed by dCTP deaminase: dcd (MAALD49_23830).
CTP => dCTP. CTP + Formate <=> dCTP + CO2 + H2O (R11636, EC 1.1.98.6). Catalysed by ribonucleoside-triphosphate reductase (formate): MAALD49_31060.
5-Methylcytosine => Thymine. 5-Methylcytosine + H2O <=> Thymine + Ammonia (R01411, EC 3.5.4.1). Catalysed by cytosine/creatinine deaminase: codA.
3'-UMP => Uridine. 3'-UMP + H2O <=> Uridine + Orthophosphate (R01877, EC 3.1.3.6). Catalysed by 5'/3'-nucleotidase: surE.
3'-CMP => Cytidine. 3'-CMP + H2O <=> Cytidine + Orthophosphate (R02370, EC 3.1.3.6). Catalysed by 5'/3'-nucleotidase: surE.

The pathway described above: Pyrimidine metabolism - Marinobacter shengliensis
KEGG pathway mshe00240
Class: Metabolism > Nucleotide metabolism

## Modules complete in this genome
Pyrimidine ribonucleotide biosynthesis, UMP => UDP/UTP,CDP/CTP (M00052)
Deoxyribonucleotide biosynthesis, ADP/GDP/CDP/UDP => dATP/dGTP/dCTP/dUTP (M00053)
Pyrimidine deoxyribonucleotide biosynthesis, UDP => dTTP (M00938)
